One subsystem of EMBL GEMs Micromonospora inyonensis DSM 46123, a genome-scale metabolic model of Micromonospora inyonensis DSM 46123: 4 reactions and 4 genes.
The model file names no subsystems; reactions are grouped by the subsystem or pathway that their identifiers have in BiGG, VMH, KEGG or MetaCyc, so a group may be only a fragment of its pathway.

1. Amidase, EC 3.5.1.4
   H2O + Acetamide => Acetate + Ammonium  (cytosol)
   Genes: WP_091459359.1

2. Choline dehydrogenase, EC 1.1.1.1
   Choline + Nicotinamide adenine dinucleotide => Betaine aldehyde + H+ + Nicotinamide adenine dinucleotide - reduced  (cytosol)
   Genes: WP_091463374.1

3. D amino acid oxidase, EC 1.4.3.3
   D-Alanine + H2O + O2 => Hydrogen peroxide + Ammonium + Pyruvate  (cytosol)
   Genes: WP_091458050.1

4. G glutamyltransferase, EC 2.3.2.2
   L-Alanine + Reduced glutathione => Cys-Gly + 5 L Glutamyl L alanine  (cytosol)
   Genes: WP_091458956.1

Genes: WP_091459359.1, WP_091463374.1, WP_091458050.1, WP_091458956.1

Subsystem: Other Amino Acid Metabolism